N-acetylmuramate degradation in Mycobacterium arosiense ATCC BAA-1401 = DSM 45069

Class: Amino-sugar metabolism. Proteins placed by automatic annotation (unreviewed entries).

Member: N-acetylmuramic acid 6-phosphate etherase (EC 4.2.1.126). Genes: murQ (BST14_17385, A0A1W9ZCX8)
  N-acetyl-D-muramate 6-phosphate + H2O = N-acetyl-D-glucosamine 6-phosphate + (R)-lactate [RHEA:26410]
